Organism: Microbulbifer aggregans. Proteins placed by automatic annotation (unreviewed entries).

Sub-pathway: L-glutamate 5-semialdehyde from L-glutamate
Step 1 of 2: glutamate 5-kinase (EC 2.7.2.11). Genes: proB (AUP74_01423, A0A1C9W6U6)
  L-glutamate + ATP = L-glutamyl 5-phosphate + ADP [RHEA:14877]
Step 2 of 2: glutamate-5-semialdehyde dehydrogenase (EC 1.2.1.41). Genes: proA (AUP74_01701, A0A1C9W7K0)
  L-glutamate 5-semialdehyde + phosphate + NADP(+) = L-glutamyl 5-phosphate + NADPH + H(+) [RHEA:19541]

Sub-pathway: L-proline from L-glutamate 5-semialdehyde
Step 1 of 1: pyrroline-5-carboxylate reductase (EC 1.5.1.2). Genes: proC (AUP74_01115, A0A1C9W603)
  L-proline + NAD(+) = (S)-1-pyrroline-5-carboxylate + NADH + 2 H(+) [RHEA:14105]
  L-proline + NADP(+) = (S)-1-pyrroline-5-carboxylate + NADPH + 2 H(+) [RHEA:14109]

Pathway: L-proline biosynthesis (amino-acid biosynthesis) in Microbulbifer aggregans.
